Organism: Spirodela polyrhiza
Source: MapMan bin assignment (MapMan store resource 545)

Genes assigned to this bin (2):
- spipo3g0084300
- spipo7g0038800

MapMan bin: Amino acid metabolism > serine group amino acid biosynthesis > cysteine > O-acetylserine sulfydrylase (OASS)
Identifier: 4.4.2.2
Parent bin: Amino acid metabolism > serine group amino acid biosynthesis > cysteine
